ABC transporters - Pseudodesulfovibrio cashew
KEGG pathway psel02010
Organism: Pseudodesulfovibrio cashew (Prokaryotes > Bacteria > Thermodesulfobacteriota > Pseudodesulfovibrio)
Genes are placed on KEGG's reference pathway by orthology. The organism may not use every step.
Class: Environmental Information Processing > Membrane transport

Interactions and regulation (reference wiring, genes placed by orthology)
- Key: -> activation, -| inhibition, => induced expression, =| repressed expression, --- binding, -+- dissociation, ..> indirect effect, -/- lost interaction, ... state change.
- Orthophosphate is linked to the complex of GM415_06875 [pstB] + pstA + pstC + GM415_16135 [pstS] (relation type not given)
- Molybdate/Tungstate is linked to the complex of GM415_11145 [wtpC] + GM415_11150 [wtpB] + wtpA (relation type not given)
- Tungstate is linked to the complex of GM415_12795 [tupC] + GM415_12800 [tupB] + GM415_12805 [tupA]/GM415_14290 [tupA] (relation type not given)
- Orthophosphoric monoester is linked to the complex of phnC + phnE + phnD (relation type not given)
- Spermidine/Putrescine is linked to the complex of GM415_00440 [potA] + GM415_00445 [potB] + GM415_00450 [potC] + GM415_00435 [potD] (relation type not given)
- Fe3+ is linked to the complex of GM415_00540 [afuC] + GM415_00535 [afuB] + GM415_00530 [afuA] (relation type not given)
- Molybdate is linked to the complex of GM415_00780 [modF] + GM415_00430 [modC]/GM415_09760 [modC] + modB/GM415_09750 [modB] + modA/GM415_12855 [modA] (relation type not given)
- Lipoprotein is linked to the complex of GM415_13215 [lolD] + GM415_13210 [lolC_E_F] (relation type not given)
- Lipopolysaccharide is linked to the complex of lptB + GM415_14150 [lptG] + lptF (relation type not given)
- Heme is linked to the complex of ccmA + GM415_16845 [ccmB] + GM415_16840 [ccmC] (relation type not given)
- Maltose/Maltodextrin is linked to ugpC/GM415_10610 [msmX]/GM415_10615 [msmX] (relation type not given)
- Betaine/Choline/L-Proline is linked to the complex of proV + GM415_05565 [proW] + proX/GM415_09860 [proX] (relation type not given)
- Galactose oligosaccharide/Cyclomaltodextrin/Maltodextrin is linked to ugpC/GM415_10610 [msmX]/GM415_10615 [msmX] (relation type not given)
- L-Valine/L-Leucine/L-Isoleucine is linked to the complex of GM415_00235 [livF] group (GM415_00235 [livF], GM415_02125 [livF], GM415_07040 [livF], GM415_07750 [livF], GM415_09995 [livF], GM415_15940 [livF], GM415_16805 [livF]) + GM415_00230 [livG] group (GM415_00230 [livG], GM415_02120 [livG], GM415_07020 [livG], GM415_07725 [livG], GM415_09990 [livG], GM415_15945 [livG], GM415_16810 [livG]) + livM group (livM, GM415_00250 [livM], GM415_02115 [livM], GM415_07740 [livM], GM415_09985 [livM], GM415_15950 [livM]) + GM415_00245 [livH] group (GM415_00245 [livH], GM415_02110 [livH], GM415_07030 [livH], GM415_07735 [livH], GM415_09980 [livH], GM415_15955 [livH], GM415_16820 [livH]) + GM415_00240 [livK] group (GM415_00240 [livK], GM415_02105 [livK], GM415_05680 [livK], GM415_07025 [livK], GM415_07745 [livK], GM415_07970 [livK], GM415_09975 [livK], GM415_11280 [livK], GM415_14630 [livK], GM415_16825 [livK]) (relation type not given)
- Melibiose/Raffinose/Isomaltotriose is linked to ugpC/GM415_10610 [msmX]/GM415_10615 [msmX] (relation type not given)
- Mannitol/D-Sorbitol is linked to ugpC/GM415_10610 [msmX]/GM415_10615 [msmX] (relation type not given)
- Sucrose/Maltose/alpha,alpha-Trehalose is linked to ugpC/GM415_10610 [msmX]/GM415_10615 [msmX] (relation type not given)
- Cellobiose is linked to ugpC/GM415_10610 [msmX]/GM415_10615 [msmX] (relation type not given)
- alpha-1,5-L-Arabinobiose/alpha-1,5-L-Arabinotriose/alpha-1,5-L-Arabinotetraose is linked to ugpC/GM415_10610 [msmX]/GM415_10615 [msmX] (relation type not given)
- Chitobiose is linked to ugpC/GM415_10610 [msmX]/GM415_10615 [msmX] (relation type not given)
- Phospholipid is linked to the complex of GM415_07365 [mlaF]/GM415_11890 [mlaF] + GM415_07370 [mlaE]/GM415_11895 [mlaE] + GM415_07355 [mlaC] + mlaD/GM415_11885 [mlaD] (relation type not given)
- D-Glucose/D-Mannose is linked to the complex of ugpC/GM415_10610 [msmX]/GM415_10615 [msmX] + GM415_03680 [gtsC] + GM415_03685 [gtsB] + GM415_03690 [gtsA] (relation type not given)
- Adenosine/Inosine/Uridine is linked to the complex of GM415_01755 [bmpA]/GM415_13425 [bmpA] + GM415_01770 [nupC]/GM415_13435 [nupC] + GM415_01760 [nupA]/GM415_13440 [nupA] + GM415_01765 [nupB]/GM415_13430 [nupB] (relation type not given)
- Zinc cation is linked to the complex of GM415_00910 [znuC] + GM415_00915 [znuB] + GM415_16145 [znuA] (relation type not given)
- Cobalt ion is linked to the complex of cbiQ + cbiM + GM415_14470 [cbiO] (relation type not given)
- Nickel is linked to the complex of cbiQ + cbiM + GM415_14470 [cbiO] + GM415_10820 [cbiK] (relation type not given)
- Biotin is linked to the complex of GM415_10840 [bioN] + GM415_10835 [bioM] + GM415_07270 [bioY] (relation type not given)
- Biotin is linked to the complex of GM415_16910 [ecfT] + GM415_07270 [bioY] (relation type not given)

Genes
- GM415_12805: extracellular solute-binding protein [K05772]
- GM415_14290: ABC transporter substrate-binding protein [K05772]
- GM415_12800: ABC transporter permease subunit [K05773]
- GM415_12795: ATP-binding cassette domain-containing protein [K06857; EC 7.3.2.6]
- wtpA (GM415_11155): tungstate ABC transporter substrate-binding protein WtpA [K15495]
- GM415_11150: ABC transporter permease subunit [K15496]
- GM415_11145: ATP-binding cassette domain-containing protein [K15497; EC 7.3.2.5, 7.3.2.6]
- modA (GM415_00425): molybdate ABC transporter substrate-binding protein [K02020]
- modA (GM415_09755): molybdate ABC transporter substrate-binding protein [K02020]
- GM415_12855: molybdenum ABC transporter substrate-binding protein [K02020]
- modB (GM415_00420): molybdate ABC transporter permease subunit [K02018]
- GM415_09750: ABC transporter permease subunit [K02018]
- GM415_00430: ATP-binding cassette domain-containing protein [K02017; EC 7.3.2.5]
- GM415_09760: ATP-binding cassette domain-containing protein [K02017; EC 7.3.2.5]
- GM415_00780: ATP-binding cassette domain-containing protein [K05776]
- GM415_00530: extracellular solute-binding protein [K02012]
- GM415_00535: ABC transporter permease subunit [K02011]
- GM415_00540: ATP-binding cassette domain-containing protein [K02010; EC 7.2.2.7]
- GM415_00435: extracellular solute-binding protein [K11069]
- GM415_00450: ABC transporter permease subunit [K11070]
- GM415_00445: ABC transporter permease subunit [K11071]
- GM415_00440: ATP-binding cassette domain-containing protein [K11072; EC 7.6.2.11]
- proX (GM415_05555): glycine betaine/L-proline ABC transporter substrate-binding protein ProX [K02002]
- proX (GM415_05560): glycine betaine/L-proline ABC transporter substrate-binding protein ProX [K02002]
- GM415_09860: glycine/betaine ABC transporter substrate-binding protein [K02002]
- GM415_05565: ABC transporter permease subunit [K02001]
- proV (GM415_05570): glycine betaine/L-proline ABC transporter ATP-binding protein ProV [K02000; EC 7.6.2.9]
- ugpC (GM415_03695): sn-glycerol-3-phosphate ABC transporter ATP-binding protein UgpC [K10112; EC 7.5.2.-]
- GM415_10610: ATP-binding cassette domain-containing protein [K10112; EC 7.5.2.-]
- GM415_10615: ATP-binding cassette domain-containing protein [K10112; EC 7.5.2.-]
- GM415_07355: ABC transporter substrate-binding protein [K07323]
- mlaD (GM415_07360): outer membrane lipid asymmetry maintenance protein MlaD [K02067]
- GM415_11885: MCE family protein [K02067]
- GM415_07370: MlaE family lipid ABC transporter permease subunit [K02066]
- GM415_11895: STAS domain-containing protein [K02066]
- GM415_07365: ATP-binding cassette domain-containing protein [K02065]
- GM415_11890: ATP-binding cassette domain-containing protein [K02065]
- GM415_01755: BMP family ABC transporter substrate-binding protein [K07335]
- GM415_13425: BMP family ABC transporter substrate-binding protein [K07335]
- GM415_01765: ABC transporter permease [K23535]
- GM415_13430: ABC transporter permease [K23535]
- GM415_01770: ABC transporter permease [K23536]
- GM415_13435: ABC transporter permease [K23536]
- GM415_01760: ATP-binding cassette domain-containing protein [K23537]
- GM415_13440: ATP-binding cassette domain-containing protein [K23537]
- GM415_03690: extracellular solute-binding protein [K17315]
- GM415_03685: ABC transporter permease subunit [K17316]
- GM415_03680: ABC transporter permease subunit [K17317]
- GM415_16135: phosphate-binding protein [K02040]
- pstC (GM415_16130): phosphate ABC transporter permease subunit PstC [K02037]
- pstA (GM415_16125): phosphate ABC transporter permease PstA [K02038]
- GM415_06875: phosphate ABC transporter ATP-binding protein [K02036; EC 7.3.2.1]
- phnD (GM415_03415): phosphonate ABC transporter substrate-binding protein [K02044]
- phnD (GM415_16085): phosphonate ABC transporter substrate-binding protein [K02044]
- phnE (GM415_03420): phosphonate ABC transporter, permease protein PhnE [K02042]
- phnC (GM415_03410): phosphonate ABC transporter ATP-binding protein [K02041; EC 7.3.2.2]
- GM415_00240: ABC transporter substrate-binding protein [K01999]
- GM415_02105: ABC transporter substrate-binding protein [K01999]
- GM415_05680: ABC transporter substrate-binding protein [K01999]
- GM415_07025: ABC transporter substrate-binding protein [K01999]
- GM415_07745: ABC transporter substrate-binding protein [K01999]
- GM415_07970: ABC transporter substrate-binding protein [K01999]
- GM415_09975: ABC transporter substrate-binding protein [K01999]
- GM415_11280: ABC transporter substrate-binding protein [K01999]
- GM415_14630: ABC transporter substrate-binding protein [K01999]
- GM415_16825: ABC transporter substrate-binding protein [K01999]
- GM415_00245: branched-chain amino acid ABC transporter permease [K01997]
- GM415_02110: branched-chain amino acid ABC transporter permease [K01997]
- GM415_07030: branched-chain amino acid ABC transporter permease [K01997]
- GM415_07735: branched-chain amino acid ABC transporter permease [K01997]
- GM415_09980: branched-chain amino acid ABC transporter permease [K01997]
- GM415_15955: branched-chain amino acid ABC transporter permease [K01997]
- GM415_16820: branched-chain amino acid ABC transporter permease LivH [K01997]
- GM415_00250: branched-chain amino acid ABC transporter permease [K01998]
- GM415_02115: branched-chain amino acid ABC transporter permease [K01998]
- livM (GM415_07035): high-affinity branched-chain amino acid ABC transporter permease LivM [K01998]
- GM415_07740: branched-chain amino acid ABC transporter permease [K01998]
- GM415_09985: branched-chain amino acid ABC transporter permease [K01998]
- GM415_15950: branched-chain amino acid ABC transporter permease [K01998]
- livM (GM415_16815): high-affinity branched-chain amino acid ABC transporter permease LivM [K01998]
- GM415_00230: ATP-binding cassette domain-containing protein [K01995]
- GM415_02120: ATP-binding cassette domain-containing protein [K01995]
- GM415_07020: ATP-binding cassette domain-containing protein [K01995]
- GM415_07725: ATP-binding cassette domain-containing protein [K01995]
- GM415_09990: ATP-binding cassette domain-containing protein [K01995]
- GM415_15945: ATP-binding cassette domain-containing protein [K01995]
- GM415_16810: ATP-binding cassette domain-containing protein [K01995]
- GM415_00235: ATP-binding cassette domain-containing protein [K01996]
- GM415_02125: ATP-binding cassette domain-containing protein [K01996]
- GM415_07040: ATP-binding cassette domain-containing protein [K01996]
- GM415_07750: ATP-binding cassette domain-containing protein [K01996]
- GM415_09995: ATP-binding cassette domain-containing protein [K01996]
- GM415_15940: ATP-binding cassette domain-containing protein [K01996]
- GM415_16805: ATP-binding cassette domain-containing protein [K01996]
- GM415_16145: ABC transporter substrate-binding protein [K09815]
- GM415_00915: iron chelate uptake ABC transporter family permease subunit [K09816]
- GM415_00910: ATP-binding cassette domain-containing protein [K09817; EC 7.2.2.20]
- cbiM (GM415_03835): cobalt transporter CbiM [K02007]
- cbiQ (GM415_14465): cobalt ECF transporter T component CbiQ [K02008]
- GM415_14470: ATP-binding cassette domain-containing protein [K02006]
- GM415_10820: DUF4198 domain-containing protein [K10094]
- GM415_03830: hypothetical protein [K16915]
- GM415_07270: biotin transporter BioY [K03523]
- GM415_10840: cobalt transporter [K16783]
- GM415_10835: ATP-binding cassette domain-containing protein [K16784; EC 7.6.2.-]
- GM415_16910: hypothetical protein [K16785]
- GM415_13210: lipoprotein-releasing ABC transporter permease subunit [K09808]
- GM415_13215: ATP-binding cassette domain-containing protein [K09810; EC 7.6.2.-]
- GM415_16840: cytochrome C biogenesis protein CcmC [K02195]
- GM415_16845: heme ABC transporter permease CcmB [K02194]
- ccmA (GM415_16850): heme ABC exporter ATP-binding protein CcmA [K02193; EC 7.6.2.5]
- lptF (GM415_14155): LPS export ABC transporter permease LptF [K07091]
- GM415_14150: LptF/LptG family permease [K11720]
- lptB (GM415_13665): LPS export ABC transporter ATP-binding protein [K06861; EC 7.5.2.5]
- GM415_04390: FtsX-like permease family protein [K09811]
- ftsE (GM415_04395): cell division ATP-binding protein FtsE [K09812]
- GM415_04090: ATP-binding cassette domain-containing protein [K11085; EC 7.5.2.6]
- GM415_08695: type I secretion system permease/ATPase [K12541]
- GM415_13575: ATP-binding cassette domain-containing protein [K12541]
